Organism: Fragaria vesca

Inferred computationally, by protein orthology, from the curated rice pathway; names of forms and residue numbers follow that pathway's proteins.

Steps:

(1) (+)-abscisic acid 8'-hydroxylase
Reaction: ABA + NADPH + H+ + O2 → 8'-hydroxyabscisate + NADP+ + H2O
Takes place in: cytosol
Catalyst: mrna10931.1-v1.0-hybrid, (+)-abscisic acid 8'-hydroxylase activity (EC 1.14.14.137)
Where:
  ABA = (+)-abscisate

Genes (1): mrna10931.1-v1.0-hybrid

Pathway: Phaseic acid biosynthesis
Plant Reactome R-FVE-1119609; GO: phaseic acid biosynthetic process (GO:0010379)

Parent pathway: Secondary metabolism